A KEGG organism pathway
Organism: Ovis canadensis (bighorn sheep) (Eukaryotes > Animals > Mammals > Artiodactyla)
Derived from the reference map by orthology, which does not show that the pathway is active here.
Only part of this genome's gene assignments is listed here.

Reaction sequence 1 (genes listed for only part of it)
Step 1: L-Leucine <=> 4-Methyl-2-oxopentanoate. Reaction R01090.
Step 2: 4-Methyl-2-oxopentanoate + Enzyme N6-(lipoyl)lysine => [Dihydrolipoyllysine-residue (2-methylpropanoyl)transferase] S-(3-methylbutanoyl)dihydrolipoyllysine. 4-Methyl-2-oxopentanoate + Thiamin diphosphate <=> 3-Methyl-1-hydroxybutyl-ThPP + CO2 (R07601, EC 1.2.4.4). Catalysed by 2-oxoisovalerate dehydrogenase E1 component subunit alpha: BCKDHA (138418894). Then: 3-Methyl-1-hydroxybutyl-ThPP + Enzyme N6-(lipoyl)lysine <=> [Dihydrolipoyllysine-residue (2-methylpropanoyl)transferase] S-(3-methylbutanoyl)dihydrolipoyllysine + Thiamin diphosphate (R07602, EC 1.2.4.4). Catalysed by 2-oxoisovalerate dehydrogenase E1 component subunit alpha: BCKDHA.
Step 3: [Dihydrolipoyllysine-residue (2-methylpropanoyl)transferase] S-(3-methylbutanoyl)dihydrolipoyllysine => 3-Methylbutanoyl-CoA + Enzyme N6-(dihydrolipoyl)lysine. 3-Methylbutanoyl-CoA + Enzyme N6-(dihydrolipoyl)lysine <=> CoA + [Dihydrolipoyllysine-residue (2-methylpropanoyl)transferase] S-(3-methylbutanoyl)dihydrolipoyllysine (R04097, EC 2.3.1.168). Catalysed by 2-oxoisovalerate dehydrogenase E2 component (dihydrolipoyl transacylase): DBT (138445012).
Step 4: Enzyme N6-(dihydrolipoyl)lysine => Enzyme N6-(lipoyl)lysine. Enzyme N6-(dihydrolipoyl)lysine + NAD+ <=> Enzyme N6-(lipoyl)lysine + NADH + H+ (R07618, EC 1.8.1.4). Catalysed by dihydrolipoyl dehydrogenase: DLD (138439300).
Step 5: From the product of step 3: 3-Methylbutanoyl-CoA => 3-Methylcrotonyl-CoA. Reaction R04095.
Step 6: 3-Methylcrotonyl-CoA => 3-Methylglutaconyl-CoA. Reaction R04138.
Step 7: 3-Methylglutaconyl-CoA <=> (S)-3-Hydroxy-3-methylglutaryl-CoA. (S)-3-Hydroxy-3-methylglutaryl-CoA <=> 3-Methylglutaconyl-CoA + H2O (R02085, EC 4.2.1.18). Catalysed by methylglutaconyl-CoA hydratase: AUH (138433287).
Step 8: (S)-3-Hydroxy-3-methylglutaryl-CoA => Acetoacetate. (S)-3-Hydroxy-3-methylglutaryl-CoA <=> Acetyl-CoA + Acetoacetate (R01360, EC 4.1.3.4). Catalysed by hydroxymethylglutaryl-CoA lyase: HMGCLL1 (138425780), HMGCL (138434380).

Reaction sequence 2 (genes listed for only part of it)
Step 1: Propanoyl-CoA => (S)-Methylmalonyl-CoA. ATP + Propanoyl-CoA + HCO3- <=> ADP + Orthophosphate + (S)-Methylmalonyl-CoA (R01859, EC 6.4.1.3). Catalysed by propionyl-CoA carboxylase alpha subunit: PCCA (138446694); propionyl-CoA carboxylase beta subunit: PCCB (138426487).
Step 2: (S)-Methylmalonyl-CoA <=> (R)-Methylmalonyl-CoA. Reaction R02765.
Step 3: (R)-Methylmalonyl-CoA <=> Succinyl-CoA (R00833, EC 5.4.99.2). Catalysed by methylmalonyl-CoA mutase: MMUT (138425357).

Further reactions
3-Methyl-2-oxobutanoic acid + Thiamin diphosphate => 2-Methyl-1-hydroxypropyl-ThPP. 3-Methyl-2-oxobutanoic acid + Thiamin diphosphate <=> 2-Methyl-1-hydroxypropyl-ThPP + CO2 (R07599, EC 1.2.4.4). Catalysed by 2-oxoisovalerate dehydrogenase E1 component subunit alpha: BCKDHA.
2-Methyl-1-hydroxypropyl-ThPP + Enzyme N6-(lipoyl)lysine <=> [Dihydrolipoyllysine-residue (2-methylpropanoyl)transferase] S-(2-methylpropanoyl)dihydrolipoyllysine + Thiamin diphosphate (R07600, EC 1.2.4.4). Catalysed by 2-oxoisovalerate dehydrogenase E1 component subunit alpha: BCKDHA.
(S)-3-Methyl-2-oxopentanoic acid + Thiamin diphosphate => 2-Methyl-1-hydroxybutyl-ThPP. (S)-3-Methyl-2-oxopentanoic acid + Thiamin diphosphate <=> 2-Methyl-1-hydroxybutyl-ThPP + CO2 (R07603, EC 1.2.4.4). Catalysed by 2-oxoisovalerate dehydrogenase E1 component subunit alpha: BCKDHA.
Enzyme N6-(lipoyl)lysine + 2-Methyl-1-hydroxybutyl-ThPP => [Dihydrolipoyllysine-residue (2-methylpropanoyl)transferase] S-(2-methylbutanoyl)dihydrolipoyllysine + Thiamin diphosphate. 2-Methyl-1-hydroxybutyl-ThPP + Enzyme N6-(lipoyl)lysine <=> [Dihydrolipoyllysine-residue (2-methylpropanoyl)transferase] S-(2-methylbutanoyl)dihydrolipoyllysine + Thiamin diphosphate (R07604, EC 1.2.4.4). Catalysed by 2-oxoisovalerate dehydrogenase E1 component subunit alpha: BCKDHA.
[Dihydrolipoyllysine-residue (2-methylpropanoyl)transferase] S-(2-methylbutanoyl)dihydrolipoyllysine => (S)-2-Methylbutanoyl-CoA + Enzyme N6-(dihydrolipoyl)lysine. (S)-2-Methylbutanoyl-CoA + Enzyme N6-(dihydrolipoyl)lysine <=> CoA + [Dihydrolipoyllysine-residue (2-methylpropanoyl)transferase] S-(2-methylbutanoyl)dihydrolipoyllysine (R03174, EC 2.3.1.168). Catalysed by 2-oxoisovalerate dehydrogenase E2 component (dihydrolipoyl transacylase): DBT.
(S)-2-Methylbutanoyl-CoA => 2-Methylbut-2-enoyl-CoA. (S)-2-Methylbutanoyl-CoA + Acceptor <=> 2-Methylbut-2-enoyl-CoA + Reduced acceptor (R03172, EC 1.3.8.1, 1.3.8.5). Catalysed by butyryl-CoA dehydrogenase: ACADS (138422758); short-chain 2-methylacyl-CoA dehydrogenase: ACADSB (138427456).
2-Methylbut-2-enoyl-CoA => (2S,3S)-3-Hydroxy-2-methylbutanoyl-CoA. (2S,3S)-3-Hydroxy-2-methylbutanoyl-CoA <=> 2-Methylbut-2-enoyl-CoA + H2O (R04204, EC 4.2.1.17). Catalysed by enoyl-CoA hydratase: ECHS1 (138427633); enoyl-CoA hydratase / 3-hydroxyacyl-CoA dehydrogenase / 3,2-trans-enoyl-CoA isomerase: EHHADH (138422958); enoyl-CoA hydratase / long-chain 3-hydroxyacyl-CoA dehydrogenase: HADHA (138436730).
(2S,3S)-3-Hydroxy-2-methylbutanoyl-CoA <=> 2-Methylacetoacetyl-CoA. (2S,3S)-3-Hydroxy-2-methylbutanoyl-CoA + NAD+ <=> 2-Methylacetoacetyl-CoA + NADH + H+ (R04203, EC 1.1.1.178, 1.1.1.35). Catalysed by 3-hydroxyacyl-CoA dehydrogenase: HADH (138442331); enoyl-CoA hydratase / 3-hydroxyacyl-CoA dehydrogenase / 3,2-trans-enoyl-CoA isomerase: EHHADH; 3-hydroxyacyl-CoA dehydrogenase / 3-hydroxy-2-methylbutyryl-CoA dehydrogenase: HSD17B10 (138931016).
2-Methylacetoacetyl-CoA => Propanoyl-CoA + Acetyl-CoA. Propanoyl-CoA + Acetyl-CoA <=> CoA + 2-Methylacetoacetyl-CoA (R00927, EC 2.3.1.16). Catalysed by acetyl-CoA acyltransferase 2: ACAA2 (138428170); acetyl-CoA acyltransferase 1: ACAA1 (138424485).
Acetyl-CoA <=> Acetoacetyl-CoA. 2 Acetyl-CoA <=> CoA + Acetoacetyl-CoA (R00238, EC 2.3.1.16). Catalysed by acetyl-CoA acyltransferase 2: ACAA2; acetyl-CoA acyltransferase 1: ACAA1.
[Dihydrolipoyllysine-residue (2-methylpropanoyl)transferase] S-(2-methylpropanoyl)dihydrolipoyllysine => 2-Methylpropanoyl-CoA + Enzyme N6-(dihydrolipoyl)lysine. 2-Methylpropanoyl-CoA + Enzyme N6-(dihydrolipoyl)lysine <=> CoA + [Dihydrolipoyllysine-residue (2-methylpropanoyl)transferase] S-(2-methylpropanoyl)dihydrolipoyllysine (R02662, EC 2.3.1.168). Catalysed by 2-oxoisovalerate dehydrogenase E2 component (dihydrolipoyl transacylase): DBT.
2-Methylpropanoyl-CoA => 2-Methylprop-2-enoyl-CoA. 2-Methylpropanoyl-CoA + Acceptor <=> 2-Methylprop-2-enoyl-CoA + Reduced acceptor (R02661, EC 1.3.8.1, 1.3.8.5). Catalysed by butyryl-CoA dehydrogenase: ACADS; short-chain 2-methylacyl-CoA dehydrogenase: ACADSB.
2-Methylprop-2-enoyl-CoA => (S)-3-Hydroxyisobutyryl-CoA. 2-Methylprop-2-enoyl-CoA + H2O <=> (S)-3-Hydroxyisobutyryl-CoA (R04224, EC 4.2.1.17). Catalysed by enoyl-CoA hydratase: ECHS1; enoyl-CoA hydratase / 3-hydroxyacyl-CoA dehydrogenase / 3,2-trans-enoyl-CoA isomerase: EHHADH; enoyl-CoA hydratase / long-chain 3-hydroxyacyl-CoA dehydrogenase: HADHA.
(S)-3-Hydroxyisobutyryl-CoA => (S)-3-Hydroxyisobutyrate. (S)-3-Hydroxyisobutyryl-CoA + H2O <=> CoA + (S)-3-Hydroxyisobutyrate (R05064, EC 3.1.2.4). Catalysed by 3-hydroxyisobutyryl-CoA hydrolase: HIBCH (138433769).
(S)-3-Hydroxyisobutyrate <=> (S)-Methylmalonate semialdehyde. (S)-3-Hydroxyisobutyrate + NAD+ <=> (S)-Methylmalonate semialdehyde + NADH + H+ (R05066, EC 1.1.1.31). Catalysed by 3-hydroxyisobutyrate dehydrogenase: 138427994, HIBADH (138439389).
3-Methylcrotonyl-CoA <=> 3-Hydroxyisovaleryl-CoA. 3-Hydroxyisovaleryl-CoA <=> 3-Methylcrotonyl-CoA + H2O (R04137, EC 4.2.1.17). Catalysed by enoyl-CoA hydratase: ECHS1; enoyl-CoA hydratase / 3-hydroxyacyl-CoA dehydrogenase / 3,2-trans-enoyl-CoA isomerase: EHHADH; enoyl-CoA hydratase / long-chain 3-hydroxyacyl-CoA dehydrogenase: HADHA.
Acetoacetate <=> Acetoacetyl-CoA. Succinyl-CoA + Acetoacetate <=> Succinate + Acetoacetyl-CoA (R00410, EC 2.8.3.5). Catalysed by 3-oxoacid CoA-transferase: OXCT2 (138418931), OXCT1 (138421935), 138438919.
Acetoacetate => Acetoacetyl-CoA. ATP + Acetoacetate + CoA <=> AMP + Diphosphate + Acetoacetyl-CoA (R01357, EC 6.2.1.16). Catalysed by acetoacetyl-CoA synthetase: AACS (138422453).
(R)-3-Amino-2-methylpropanoate <=> 2-Methyl-3-oxopropanoate. (R)-3-Amino-2-methylpropanoate + Pyruvate <=> 2-Methyl-3-oxopropanoate + L-Alanine (R02050, EC 2.6.1.40). Catalysed by alanine-glyoxylate transaminase / (R)-3-amino-2-methylpropionate-pyruvate transaminase: AGXT2 (138421624).
2-Methyl-3-oxopropanoate => Propanoyl-CoA. 2-Methyl-3-oxopropanoate + CoA + NAD+ <=> Propanoyl-CoA + CO2 + NADH + H+ (R00922, EC 1.2.1.27). Catalysed by malonate-semialdehyde dehydrogenase (acetylating) / methylmalonate-semialdehyde dehydrogenase: ALDH6A1 (138443893).
L-Isoleucine => (S)-3-Methyl-2-oxopentanoic acid. L-Isoleucine + H2O + Oxygen <=> (S)-3-Methyl-2-oxopentanoic acid + Ammonia + Hydrogen peroxide (R02197, EC 1.4.3.2). Catalysed by L-amino-acid oxidase: IL4I1 (138419096), 138432985.

Name of this pathway: Valine, leucine and isoleucine degradation - Ovis canadensis (bighorn sheep)
KEGG pathway ocan00280
Class: Metabolism > Amino acid metabolism

Modules complete in this genome
Leucine degradation, leucine => acetoacetate + acetyl-CoA (M00036)
